Taurine biosynthesis in Gorilla gorilla gorilla

Class: Organosulfur biosynthesis. Proteins placed by automatic annotation (unreviewed entries).

Sub-pathway: hypotaurine from L-cysteine
Step 1 of 2: cysteine dioxygenase (EC 1.13.11.20). Genes: CDO1 (G3RJL8)
  L-cysteine + O2 = 3-sulfino-L-alanine + H(+) [RHEA:20441]
